L-leucine biosynthesis

Organism: Anacardium occidentale
Source: CashewCyc enzyme list, placed on PMN pathways by enzyme name (computationally predicted pathway/genome database)

Identifier: LEUSYN-PWY
Pathway class: L-leucine Biosynthesis
Part of: superpathway of branched chain amino acid biosynthesis
Linked pathways: 3-methyl-2-oxobutanoate -> L-valine biosynthesis
Evidence in the reference record: experimental

Summary (from the reference record of this pathway):
All three branched-chain amino acids, leucine, isoleucine and valine, are essential amino acids, which human and animals must obtain from their diet. The biosynthesis pathways in plants are largely inferred from microbial pathways. Valine and leucine are both derived from pyruvate. Their biosynthesis shares the same initial steps. On the other hand, isoleucine is derived from threonine. However, the isoleucine biosynthesis pathway is almost parallel to valine biosynthesis, except for its first step which involves a threonine deaminase. These two pathways share four common enzymes, each enzyme has dual substrate specificity. Many steps in the branched-chain amino acid biosynthesis pathways are commercially significant targets for herbicides. They include threonine deaminase, acetolactate synthase, and ketol-acid reductoisomerase. This pathway occurs in plastids.

Reactions in order:
1. acetyl-CoA + 3-methyl-2-oxobutanoate + H2O => (2S)-2-isopropylmalate + coenzyme A + H+ (EC 2.3.3.13; 2-ISOPROPYLMALATESYN-RXN)
   enzyme: 2-isopropylmalate synthase, encoded by Anaoc.0008s1479
2. (2S)-2-isopropylmalate <=> 2-isopropylmaleate + H2O (EC 4.2.1.33; 3-ISOPROPYLMALISOM-RXN)
   enzyme: (2S)-2-isopropylmalate hydro-lyase (2-isopropylmaleate-forming), encoded by Anaoc.0008s0684, Anaoc.0627s0012, Anaoc.0004s1570, Anaoc.0016s1391
3. 2-isopropylmaleate + H2O <=> (2R,3S)-3-isopropylmalate (EC 4.2.1.33; RXN-8991)
   enzyme: 3-isopropylmalate dehydratase, encoded by Anaoc.0008s0684, Anaoc.0627s0012, Anaoc.0004s1570, Anaoc.0016s1391
4. (2R,3S)-3-isopropylmalate + NAD+ => (2S)-2-isopropyl-3-oxosuccinate + NADH + H+ (EC 1.1.1.85; 3-ISOPROPYLMALDEHYDROG-RXN)
   enzyme: 3-isopropylmalate dehydrogenase, encoded by Anaoc.0004s1335
5. H+ + (2S)-2-isopropyl-3-oxosuccinate => 4-methyl-2-oxopentanoate + CO2 (RXN-7800; spontaneous)
6. L-glutamate + 4-methyl-2-oxopentanoate <=> L-leucine + 2-oxoglutarate (EC 2.6.1.6, 2.6.1.42; BRANCHED-CHAINAMINOTRANSFERLEU-RXN)
   enzyme: leucine transaminase, encoded by Anaoc.0009s0633, Anaoc.0017s0546, Anaoc.0012s0600, Anaoc.0003s0833, Anaoc.0001s1497, Anaoc.0003s0834, Anaoc.0003s1057, Anaoc.0002s0377, Anaoc.0005s1956

Genes (15): Anaoc.0008s1479, Anaoc.0008s0684, Anaoc.0627s0012, Anaoc.0004s1570, Anaoc.0016s1391, Anaoc.0004s1335, Anaoc.0009s0633, Anaoc.0017s0546, Anaoc.0012s0600, Anaoc.0003s0833, Anaoc.0001s1497, Anaoc.0003s0834, Anaoc.0003s1057, Anaoc.0002s0377, Anaoc.0005s1956
